# Pantothenate and CoA biosynthesis - Candidatus Blochmanniella floridana
KEGG pathway bfl00770
Organism: Candidatus Blochmanniella floridana (Prokaryotes > Bacteria > Enterobacteria > Blochmanniella)
Projected from a reference pathway through KEGG orthologs, so not all of it need apply to this organism.
Class: Metabolism > Metabolism of cofactors and vitamins

[Reactions]
* L-Valine <=> 3-Methyl-2-oxobutanoic acid. L-Valine + 2-Oxoglutarate <=> 3-Methyl-2-oxobutanoic acid + L-Glutamate (R01214, EC 2.6.1.42). Catalysed by branched-chain amino acid aminotransferase: ilvE (Bfl591).
* CoA + Apo-[acyl-carrier protein] => Acyl-carrier protein + Adenosine 3',5'-bisphosphate. CoA + Apo-[acyl-carrier protein] <=> Adenosine 3',5'-bisphosphate + Acyl-carrier protein (R01625, EC 2.7.8.7). Catalysed by holo-[acyl-carrier protein] synthase: acpS (Bfl538).
* Pyruvate => (S)-2-Acetolactate. (S)-2-Acetolactate + CO2 <=> 2 Pyruvate (R00226, EC 2.2.1.6). Catalysed by acetolactate synthase I/II/III large subunit: ilvG (Bfl593); acetolactate synthase II small subunit: ilvM (Bfl592).
* (S)-2-Acetolactate => (R)-2,3-Dihydroxy-3-methylbutanoate. (R)-2,3-Dihydroxy-3-methylbutanoate + NADP+ <=> (S)-2-Acetolactate + NADPH + H+ (R04439, EC 1.1.1.86). Catalysed by ketol-acid reductoisomerase: ilvC (Bfl588).
* (R)-2,3-Dihydroxy-3-methylbutanoate => 3-Methyl-2-oxobutanoic acid. (R)-2,3-Dihydroxy-3-methylbutanoate <=> 3-Methyl-2-oxobutanoic acid + H2O (R04441, EC 4.2.1.9). Catalysed by dihydroxy-acid dehydratase: ilvD (Bfl590).

[Modules complete in this genome]
* Valine/isoleucine biosynthesis, pyruvate => valine / 2-oxobutanoate => isoleucine (M00019)
